Organism: Vagococcus salmoninarum. Proteins placed by automatic annotation (unreviewed entries).

Member: fructose-bisphosphatase (EC 3.1.3.11). Genes: fbp (CBF35_09765, A0A429ZLE9)
  beta-D-fructose 1,6-bisphosphate + H2O = beta-D-fructose 6-phosphate + phosphate [RHEA:11064]
Member: glucose-6-phosphate isomerase (EC 5.3.1.9). Genes: pgi (CBF35_10560, A0A429ZKD5)
  alpha-D-glucose 6-phosphate = beta-D-fructose 6-phosphate [RHEA:11816]
Member: triose-phosphate isomerase (EC 5.3.1.1). Genes: CBF35_11170 (A0A429ZJY5), tpiA (CBF35_08780, A0A429ZMM9), CBF35_08110 (A0A429ZNB3)
  D-glyceraldehyde 3-phosphate = dihydroxyacetone phosphate [RHEA:18585]
Member: L-serine ammonia-lyase (EC 4.3.1.17). Genes: CBF35_05105 (A0A429ZSG4)
  L-serine = pyruvate + NH4(+) [RHEA:19169]

Pathway: gluconeogenesis (carbohydrate biosynthesis) in Vagococcus salmoninarum.
